Organism: Pseudarthrobacter enclensis. Proteins placed by automatic annotation (unreviewed entries).

Sub-pathway: 2,5-dioxopentanoate from D-glucarate
Step 2 of 2: 5-dehydro-4-deoxyglucarate dehydratase (EC 4.2.1.41). Genes: AS031_11240 (A0A0V8IMH7), AS031_00315 (A0A0V8IVS2)
  5-dehydro-4-deoxy-D-glucarate + H(+) = 2,5-dioxopentanoate + CO2 + H2O [RHEA:24608]

Pathway: D-glucarate degradation (carbohydrate acid metabolism) in Pseudarthrobacter enclensis.
